Organism: Brassica rapa
Source: PlantRegMap
Method: promoter motif matches that lie in conserved elements or pass the FunTFBS conservation filter

Targets with a functional binding site (FunTFBS) (369):
LOC103827605, LOC103827621, LOC103827697, LOC103827699, LOC103827737, LOC103827918, LOC103828042, LOC103828170, LOC103828174, LOC103828281, LOC103828393, LOC103828556, LOC103829636, LOC103830226, LOC103830254, LOC103830304, LOC103830386, LOC103830448, LOC103830450, LOC103830476, LOC103830478, LOC103830878, LOC103831021, LOC103831299, LOC103831880,
LOC103832115, LOC103832189, LOC103832473, LOC103832474, LOC103832600, LOC103832610, LOC103832947, LOC103833021, LOC103834005, LOC103834441, LOC103834465, LOC103834515, LOC103834830, LOC103835013, LOC103835020, LOC103835042, LOC103835209, LOC103835288, LOC103835289, LOC103835527, LOC103835933, LOC103836396, LOC103836432, LOC103836512, LOC103836514,
LOC103836659, LOC103836720, LOC103836847, LOC103836968, LOC103837378, LOC103837476, LOC103837477, LOC103837753, LOC103837810, LOC103837863, LOC103837904, LOC103837923, LOC103837998, LOC103838000, LOC103838096, LOC103838195, LOC103838196, LOC103838210, LOC103838238, LOC103838240, LOC103838412, LOC103838555, LOC103838786, LOC103838881, LOC103839096,
LOC103839246, LOC103839375, LOC103839440, LOC103839633, LOC103839644, LOC103839814, LOC103839947, LOC103840142, LOC103840509, LOC103840510, LOC103840996, LOC103841187, LOC103841506, LOC103841529, LOC103841551, LOC103841556, LOC103841557, LOC103841568, LOC103841744, LOC103842082, LOC103842175, LOC103842177, LOC103842178, LOC103842188, LOC103842289,
LOC103842443, LOC103842497, LOC103842518, LOC103842773, LOC103842937, LOC103843560, LOC103843561, LOC103843692, LOC103843891, LOC103844003, LOC103844033, LOC103844258, LOC103844353, LOC103844577, LOC103844598, LOC103844819, LOC103844847, LOC103845023, LOC103845025, LOC103845099, LOC103845100, LOC103845110, LOC103845271, LOC103845338, LOC103845364,
LOC103845425, LOC103845594, LOC103845763, LOC103845810, LOC103845867, LOC103846110, LOC103846467, LOC103846481, LOC103846483, LOC103846535, LOC103846576, LOC103846640, LOC103846839, LOC103846840, LOC103846871, LOC103846874, LOC103847158, LOC103847159, LOC103847166, LOC103847167, LOC103847169, LOC103847288, LOC103847644, LOC103847971, LOC103848737,
LOC103848738, LOC103848937, LOC103849117, LOC103849172, LOC103849323, LOC103849359, LOC103849451, LOC103849452, LOC103849524, LOC103849764, LOC103849906, LOC103850074, LOC103850194, LOC103850493, LOC103850584, LOC103850648, LOC103850700, LOC103850796, LOC103850865, LOC103850920, LOC103851426, LOC103851434, LOC103851854, LOC103851974, LOC103852092,
LOC103852574, LOC103852576, LOC103852997, LOC103853032, LOC103853144, LOC103853492, LOC103853607, LOC103853615, LOC103853639, LOC103853787, LOC103853830, LOC103853909, LOC103854242, LOC103854246, LOC103854320, LOC103854469, LOC103854470, LOC103854473, LOC103854520, LOC103854551, LOC103854553, LOC103854554, LOC103854684, LOC103854965, LOC103855125,
LOC103855194, LOC103855344, LOC103855522, LOC103855619, LOC103855622, LOC103855777, LOC103855785, LOC103855787, LOC103855847, LOC103855876, LOC103856159, LOC103856194, LOC103856334, LOC103856460, LOC103856575, LOC103856576, LOC103856609, LOC103856966, LOC103856985, LOC103856986, LOC103857112, LOC103857150, LOC103857211, LOC103857261, LOC103857405,
LOC103857550, LOC103857610, LOC103857613, LOC103857754, LOC103857899, LOC103857919, LOC103857945, LOC103858014, LOC103858066, LOC103858068, LOC103858241, LOC103858562, LOC103858574, LOC103858739, LOC103858779, LOC103858791, LOC103858895, LOC103859008, LOC103859096, LOC103859148, LOC103859149, LOC103859174, LOC103859277, LOC103859302, LOC103859319,
LOC103859821, LOC103859987, LOC103860081, LOC103860158, LOC103860430, LOC103860940, LOC103860948, LOC103860950, LOC103861037, LOC103861075, LOC103861568, LOC103861569, LOC103862159, LOC103862180, LOC103862226, LOC103862250, LOC103862526, LOC103862891, LOC103863022, LOC103863168, LOC103863348, LOC103863785, LOC103863965, LOC103863974, LOC103864008,
LOC103864202, LOC103864224, LOC103864295, LOC103864337, LOC103864351, LOC103864413, LOC103864468, LOC103864859, LOC103865061, LOC103865112, LOC103865210, LOC103866094, LOC103866234, LOC103866238, LOC103866240, LOC103866257, LOC103866346, LOC103866347, LOC103866494, LOC103866504, LOC103866508, LOC103866669, LOC103866680, LOC103866816, LOC103866868,
LOC103866877, LOC103867259, LOC103867307, LOC103868063, LOC103868237, LOC103868373, LOC103868617, LOC103868618, LOC103868650, LOC103868659, LOC103869240, LOC103869514, LOC103869525, LOC103869571, LOC103869998, LOC103870104, LOC103870197, LOC103870207, LOC103870223, LOC103870346, LOC103870468, LOC103870504, LOC103870639, LOC103870641, LOC103870682,
LOC103870973, LOC103870976, LOC103871002, LOC103871109, LOC103871121, LOC103871323, LOC103871408, LOC103871554, LOC103871669, LOC103871741, LOC103871838, LOC103871852, LOC103871991, LOC103872132, LOC103872314, LOC103872467, LOC103872568, LOC103872727, LOC103873253, LOC103873560, LOC103873777, LOC103873835, LOC103874007, LOC103874039, LOC103874118,
LOC103874126, LOC103874198, LOC103874362, LOC103874423, LOC103874455, LOC103874586, LOC103874717, LOC103874814, LOC103874819, LOC103874852, LOC103874936, LOC103875190, LOC103875244, LOC103875372, TRNAD-GUC, TRNAE-CUC, TRNAH-GUG, TRNAL-CAG, TRNAN-GUU

Targets with a motif in a conserved element (981):
LOC103855500, LOC103843442, LOC103838115, LOC103859267, LOC103872589, LOC103857069, LOC103846412, LOC103844515, LOC103867627, LOC103862233, LOC103855218, LOC103832803, LOC103847245, LOC103861624, LOC103835476, LOC103866911, LOC103872378, LOC103847182, LOC103859035, LOC103850780, LOC103853418, LOC103836205, LOC103836138, LOC103851377, LOC103841528,
LOC103854143, LOC103837290, LOC103872332, LOC103839366, LOC103846131, LOC103845766, LOC103831429, LOC103873945, LOC103844070, LOC103832341, LOC103836202, LOC103842129, LOC103872547, LOC103855153, LOC103844259, LOC103872462, LOC103844019, LOC103863944, LOC103831224, LOC103864093, LOC103830728, LOC103851184, LOC103853979, LOC103868826, LOC103865282,
LOC103860702, LOC103835942, LOC103831860, LOC103829539, LOC103836944, LOC103867171, LOC103870051, LOC103830590, LOC103865336, LOC103870533, LOC103837523, LOC103851121, LOC103842067, LOC103828666, LOC103872472, LOC103871913, LOC103836403, LOC103850983, LOC103849723, LOC103856269, LOC103843912, LOC103867596, LOC103859135, LOC103853336, LOC103830573,
LOC103845430, LOC103872606, LOC103840034, LOC103846147, LOC103841897, LOC103830541, LOC103850607, LOC103873839, LOC103866759, LOC103857182, LOC103846968, LOC103851609, LOC103859419, LOC103839398, LOC103859268, LOC103851724, LOC103842833, LOC103838908, LOC103832323, LOC103852006, LOC103861854, LOC103856635, LOC103875164, LOC103856588, LOC103874902,
LOC103858821, LOC103874867, LOC103830832, LOC103869749, LOC103865284, LOC103860574, LOC103855407, LOC103839198, LOC103851324, TRNAG-GCC, LOC103854858, LOC103865291, LOC103827626, LOC103849248, LOC103853247, LOC103835687, LOC103850866, LOC103844287, LOC103834772, LOC103847192, LOC103852519, LOC103874327, LOC103837103, LOC103833399, LOC103869826,
LOC103856528, LOC103865302, LOC103857063, LOC103870506, LOC103847144, LOC103843176, LOC103852672, LOC103862966, LOC103869861, LOC103852558, LOC103858376, LOC103827803, LOC103839642, LOC103857074, LOC103834101, LOC103856063, LOC103857062, LOC103840821, LOC103827714, LOC103841160, LOC103859863, LOC103834141, LOC103846633, LOC103874238, LOC103871151,
LOC103873764, LOC103828203, LOC103845181, LOC103828779, LOC103871069, LOC103832530, LOC103849092, LOC103875313, LOC103829020, LOC103874226, LOC103854781, LOC103833121, LOC103860230, LOC103845772, LOC103848291, LOC103870511, TRNAI-UAU, LOC103831334, LOC103872077, LOC103846844, LOC103872455, LOC103859763, LOC103874313, LOC103836599, LOC103833875,
LOC103859742, LOC103834134, LOC103831688, LOC103844385, LOC103873592, LOC103871755, LOC103844663, LOC103832837, LOC103868982, LOC103872608, LOC103833993, LOC103862129, TRNAQ-CUG, LOC103872446, LOC103847432, LOC103855965, LOC103835408, LOC103848069, LOC103848933, LOC103866793, LOC103829195, LOC103855428, LOC103870746, LOC103847140, LOC103853334,
LOC103864020, LOC103865500, LOC103851424, LOC103859183, LOC103868500, LOC103863853, LOC103865395, LOC103830808, LOC103839227, LOC103852669, LOC103865826, LOC103832397, TRNAS-CGA, LOC103866410, LOC103870447, LOC103830987, LOC103870284, LOC103835740, LOC103843356, LOC103859456, LOC103832239, LOC103870252, LOC103870213, LOC103832629, LOC103834156,
LOC103833323, LOC103840723, LOC103870675, LOC103863000, LOC103846117, LOC103846660, LOC103871321, LOC103841559, LOC103844985, LOC103858915, LOC103856701, LOC103834270, LOC103842348, LOC103827829, LOC103851230, LOC103845841, LOC103873281, LOC103860743, LOC103834611, LOC103859085, LOC103862481, LOC103837061, LOC103861224, LOC103871228, LOC103855051,
LOC103875226, LOC103840588, LOC103833124, LOC103860557, LOC103856362, LOC103864134, LOC103866576, LOC103865310, LOC103861149, LOC103846823, LOC103872123, LOC103855198, LOC103849153, LOC103845598, LOC103870552, LOC103853486, TRNAA-AGC, LOC103857624, LOC103855142, LOC103866654, LOC103847189, LOC103853623, LOC103840611, LOC103856689, LOC103861294,
LOC103857745, LOC103870636, LOC103864032, LOC103834307, LOC103842068, LOC103851005, LOC103840828, LOC103852968, LOC103842336, LOC103872371, LOC103831031, LOC103874751, LOC103846289, LOC103854929, LOC103841030, LOC103833938, LOC103831560, LOC103854107, LOC103853265, LOC103839775, LOC103834774, LOC103830842, LOC103829081, LOC103851645, LOC103872574,
LOC103852607, LOC103839174, LOC103850680, LOC103867014, LOC103867196, LOC103866446, LOC103872390, LOC103847418, TRNAA-CGC, LOC103836860, LOC103858025, LOC103870522, LOC103854082, LOC103837536, LOC103872404, LOC103868195, LOC103838164, LOC103871813, LOC103869087, LOC103851028, LOC103856064, LOC103843352, LOC103864431, LOC103867413, LOC103870195,
LOC103843548, LOC103837859, LOC103841669, LOC103846892, LOC103865522, LOC103872835, LOC103865474, LOC103842054, LOC103861071, LOC103871217, LOC103831596, LOC103869718, LOC103837778, LOC103831867, LOC103861020, LOC103855994, LOC103855665, LOC103831173, LOC103836859, LOC103874338, LOC103835356, LOC103871259, LOC103867345, LOC103832441, LOC103838548,
LOC103865453, LOC103827676, LOC103862773, LOC103875055, LOC103835396, LOC103858704, LOC103859774, LOC103867344, LOC103838116, LOC103841851, LOC103871797, LOC103858803, LOC103861228, LOC103852839, LOC103869940, LOC103841624, LOC103859542, LOC103870189, LOC103840391, LOC103860298, LOC103836133, LOC103839449, LOC103873743, TRNAV-UAC, LOC103841906,
LOC103840813, LOC103839367, LOC103866672, LOC103866002, LOC103838416, LOC103864449, LOC103828169, LOC103873517, LOC103850236, LOC103834696, LOC103841639, LOC103857038, LOC103866480, LOC103837368, LOC103870624, LOC103844643, LOC103850821, LOC103875394, LOC103871500, LOC103834778, LOC103868192, LOC103828796, LOC103864288, LOC103866854, LOC103856511,
LOC103851018, TRNAP-UGG, LOC103861041, LOC103861855, LOC103859776, LOC103853534, LOC103845554, LOC103866233, LOC103848944, LOC103842629, LOC103858836, LOC103848623, LOC103859040, LOC103827583, LOC103845275, LOC103874830, LOC103872315, LOC103872275, LOC103841579, LOC103856800, LOC103860319, LOC103870772, LOC103848907, LOC103834709, LOC103832036,
LOC103870595, LOC103872239, LOC103840621, LOC103848940, LOC103830191, LOC103850296, LOC103851996, LOC103855250, LOC103842364, LOC103838095, LOC103875248, LOC103867450, TRNAT-AGU, LOC103870425, LOC103855574, LOC103841075, LOC103842696, LOC103846285, LOC103853248, LOC103837974, LOC103842966, LOC103836617, LOC103875395, LOC103861594, LOC103854138,
LOC103866580, LOC103845779, LOC103837632, LOC103870713, LOC103875241, LOC103872769, LOC103870815, LOC103854575, LOC103850981, LOC103873726, LOC103866853, LOC103835367, LOC103871190, LOC103869601, LOC103830553, LOC103839325, LOC103837955, LOC103836084, LOC103856706, LOC103870448, LOC103843218, LOC103849249, LOC103852717, LOC103856548, LOC103857950,
TRNAM-CAU, LOC103838009, LOC103861486, LOC103845250, LOC103843497, LOC103870274, LOC103871858, LOC103870485, LOC103828276, LOC103843069, LOC103842096, LOC103872473, LOC103842607, LOC103828109, LOC103874560, LOC103839105, LOC103852176, LOC103833050, LOC103856361, LOC103867243, LOC103832503, LOC103852053, LOC103868488, LOC103871738, LOC103843544,
LOC103836006, LOC103861598, LOC103838341, LOC103840178, LOC103863902, LOC103858135, LOC103863134, LOC103850651, LOC103861612, LOC103828846, LOC103844616, LOC103871418, LOC103864535, LOC103849665, LOC103859109, LOC103875430, LOC103864070, LOC103832795, LOC103835463, LOC103853829, LOC103874721, LOC103859125, LOC103874417, LOC103862960, LOC103845884,
LOC103842211, LOC103849860, LOC103845835, LOC103871093, LOC103827505, LOC103842244, LOC103873174, LOC103870555, LOC103854713, LOC103830955, LOC103858189, LOC103862267, LOC103831864, LOC103828178, LOC103872766, LOC103870046, LOC103859353, LOC103861626, LOC103833261, LOC103870069, LOC103852021, LOC103852044, LOC103846490, LOC103855730, LOC103863781,
LOC103829055, LOC103845000, LOC103836927, LOC103873755, LOC103830628, LOC103855173, LOC103845911, LOC103830329, LOC103831824, LOC103855058, LOC103855976, LOC103843464, LOC103856908, LOC103873005, LOC103249158, LOC103870384, LOC103868028, LOC103871721, LOC103841366, LOC103875207, LOC103859609, LOC103848055, LOC103828105, LOC103864030, LOC103829424,
LOC103860558, LOC103862529, LOC103844386, LOC103856801, LOC103832084, LOC103854447, LOC103843009, LOC103834104, LOC103847973, LOC103865929, LOC103871700, LOC103872745, LOC103874240, LOC103866538, LOC103856378, LOC103845252, LOC103852746, LOC103828164, LOC103853487, LOC103871072, LOC103866872, LOC103835892, LOC103870528, LOC103829933, LOC103865287,
LOC103872287, LOC103857197, LOC103860512, LOC103847452, LOC103864699, LOC103833976, LOC103835635, LOC103836177, LOC103851542, LOC103850011, LOC103860317, LOC103840891, LOC103849864, LOC103854928, LOC103856513, LOC103843551, LOC103831777, LOC103829391, LOC103832177, TRNAL-UAG, LOC103853528, LOC103829379, LOC103851781, LOC103835223, LOC103842689,
LOC103852797, LOC103830019, LOC103874633, LOC103855604, LOC103845706, LOC103861382, LOC103857958, LOC103850777, LOC103832216, LOC103828129, LOC103870829, LOC103828836, LOC103858136, LOC103845413, LOC103860738, LOC103843818, LOC103861424, LOC103849030, LOC103859351, LOC103842746, LOC103831605, LOC103855227, LOC103831094, LOC103835693, LOC103856120,
LOC103872405, LOC103867586, LOC103838787, LOC103870481, LOC103849752, LOC103848239, LOC103842033, LOC103845418, LOC103858745, LOC103861842, LOC103850040, LOC103840717, LOC103832426, LOC103849942, LOC103847575, LOC103859283, LOC103830550, LOC103856802, LOC103872075, LOC103834754, LOC103831019, LOC103828011, LOC103850815, LOC103871480, LOC103828444,
LOC103841300, LOC103847420, LOC103827991, LOC103841977, LOC103872046, LOC103853496, LOC103870651, LOC103867965, LOC103832673, LOC103865990, LOC103866518, LOC103862248, LOC103870253, LOC103831544, LOC103844200, LOC103842832, LOC103843132, LOC103845412, LOC103856304, LOC103847968, LOC103842085, LOC103873088, LOC103871135, LOC103854070, LOC103870327,
LOC103837513, LOC103837197, LOC103867402, LOC103855059, LOC103869941, LOC103833203, LOC103875290, LOC103836005, LOC103845524, LOC103836611, LOC103858552, LOC103827802, LOC103831595, LOC103836609, LOC103856969, LOC103867815, TRNAT-CGU, LOC103851274, LOC103861675, LOC103872679, LOC103864608, LOC103844268, LOC103851002, LOC103852635, LOC103855603,
LOC103872527, LOC103848890, LOC103836660, LOC103836575, LOC103866455, LOC103842991, LOC103866273, LOC103828172, LOC103856150, LOC103875289, LOC103834192, LOC103870348, LOC103843376, LOC103840694, LOC103849736, LOC103856496, LOC103842702, LOC103837459, LOC103851522, LOC103829598, LOC103866981, LOC103830957, LOC103836467, LOC103834884, LOC103835930,
LOC103873999, LOC103856311, LOC103852042, LOC103871591, LOC103847175, LOC103866103, LOC103849563, LOC103855251, LOC103857579, LOC103871138, LOC103861001, LOC103848942, LOC103855275, LOC103870802, LOC103859754, LOC103867618, LOC103866451, LOC103871033, LOC103856464, LOC103857235, LOC103857467, LOC103870336, LOC103840123, LOC103857417, LOC103857204,
LOC103851555, LOC103844113, LOC103836025, LOC103862195, LOC103836889, LOC103835694, TRNAK-UUU, LOC103845341, LOC103843375, LOC103827664, LOC103870524, LOC103851595, LOC103850308, LOC103874008, LOC103864292, LOC103853962, LOC103829469, LOC103864132, LOC103837123, LOC103836976, LOC103827735, LOC103838086, LOC103862717, LOC103843682, LOC103846664,
LOC103875081, TRNAV-GAC, LOC103831720, LOC103850288, LOC103848096, LOC103835926, LOC103832836, LOC103857178, LOC103827950, LOC103869950, LOC103870037, LOC103871897, LOC103871539, LOC103842116, LOC103834191, LOC103835503, LOC103833403, LOC103874628, LOC103832139, LOC103866607, LOC103855353, LOC103853097, LOC103838138, LOC103839513, LOC103853276,
LOC103831437, LOC103846668, LOC103857450, LOC103831848, LOC103851554, TRNAS-AGA, LOC103840004, LOC103831336, LOC103853859, LOC103873003, LOC103874254, LOC103839619, LOC103835410, LOC103842571, LOC103864106, LOC103840209, LOC103830509, LOC103859748, LOC103871898, LOC103854265, LOC103851643, LOC103840373, LOC103868493, LOC103855799, LOC103856869,
LOC103836612, LOC103866049, LOC103874166, LOC103832531, LOC103857070, LOC103846109, LOC103871168, TRNAY-GUA, LOC103827597, LOC103835824, LOC103830753, LOC103852661, LOC103873460, LOC103832167, LOC103873196, LOC103857124, LOC103850692, LOC103867629, LOC103864263, LOC103839127, LOC103859024, LOC103859909, LOC103858289, LOC103849728, LOC103842212,
LOC103855445, LOC103853831, LOC103850953, LOC103837881, TRNAV-AAC, LOC103872124, LOC103839659, LOC103834202, LOC103856994, LOC103838718, LOC103859832, LOC103837606, LOC103830233, LOC103874364, LOC103845312, LOC103859954, LOC103839510, LOC103870653, LOC103869366, LOC103865326, LOC103853257, LOC103855162, LOC103832049, TRNAS-UGA, LOC103864007,
LOC103859540, LOC103831687, LOC103869536, LOC103830856, LOC103867193, LOC103847430, LOC103847119, LOC103847314, LOC103834959, LOC103831307, LOC103829004, LOC103841828, LOC103835133, LOC103852899, LOC103837742, LOC103841047, LOC103860908, LOC103827510, LOC103853789, LOC103846476, LOC103866478, LOC103850243, LOC103832045, LOC103875353, LOC103843706,
LOC103847001, LOC103869106, LOC103844307, LOC103841562, LOC103854645, LOC103838078, LOC103856450, LOC103839038, LOC103861699, LOC103830805, LOC103828965, LOC103844384, LOC103844048, LOC103855570, LOC103863211, LOC103838878, LOC103838929, LOC103870254, LOC103866115, LOC103846305, LOC103833699, LOC103841960, LOC103828814, LOC103828147, LOC103853790,
LOC103843955, LOC103841792, LOC103873315, LOC103855393, LOC103843691, LOC103836649, LOC103855408, LOC103861040, LOC103849151, LOC103850228, LOC103851268, LOC103846955, LOC103869974, LOC103847307, LOC103844513, LOC103864184, LOC103841958, LOC103861474, LOC103861911, LOC103863604, LOC103837321, LOC103866960, LOC103850132, LOC103828722, LOC103854106,
LOC103852823, LOC103832102, LOC103874186, LOC103870449, LOC103847076, LOC103861798

Regulon: LOC103830171 targets
Product: trihelix transcription factor ASIL2
